Cell wall organisation > hemicellulose > heteromannan > modification and degradation
Triticum aestivum, MapMan bin assignment (PLAZA 5.0)

Identifier: 21.2.3.2
Parent bin: Cell wall organisation > hemicellulose > heteromannan
Child terms with annotated genes: Cell wall organisation > hemicellulose > heteromannan > modification and degradation > mannan O-acetyltransferase (MOAT) (6); Cell wall organisation > hemicellulose > heteromannan > modification and degradation > endo-beta-1,4-mannanase (24)

Cell wall organisation > hemicellulose > heteromannan > modification and degradation > mannan O-acetyltransferase (MOAT) (6):
LOC123043047 LOC123116640 LOC123147937 LOC123156049 LOC123166354 LOC123180767

Cell wall organisation > hemicellulose > heteromannan > modification and degradation > endo-beta-1,4-mannanase (24):
- LOC123061660 (mannan endo-1,4-beta-mannosidase 1)
- LOC123061931 (mannan endo-1,4-beta-mannosidase 2)
- LOC123070282 (mannan endo-1,4-beta-mannosidase 1)
- LOC123070624 (mannan endo-1,4-beta-mannosidase 2)
- LOC123078730 (mannan endo-1,4-beta-mannosidase 1)
- LOC123079029 (mannan endo-1,4-beta-mannosidase 2)
- LOC123082836 (mannan endo-1,4-beta-mannosidase 3)
- LOC123106866 (mannan endo-1,4-beta-mannosidase 8)
- LOC123115974 (mannan endo-1,4-beta-mannosidase 8)
- LOC123117551 (mannan endo-1,4-beta-mannosidase 3)
- LOC123124587 (mannan endo-1,4-beta-mannosidase 8)
- LOC123126040 (mannan endo-1,4-beta-mannosidase 3)
- LOC123131071 (putative mannan endo-1,4-beta-mannosidase 9)
- LOC123131073 (putative mannan endo-1,4-beta-mannosidase 9)
- LOC123134665 (putative mannan endo-1,4-beta-mannosidase 9)
- LOC123134666 (putative mannan endo-1,4-beta-mannosidase 9)
- LOC123134668 (putative mannan endo-1,4-beta-mannosidase 9)
- LOC123141897 (putative mannan endo-1,4-beta-mannosidase 9)
- LOC123141898 (putative mannan endo-1,4-beta-mannosidase 9)
- LOC123145701 (putative mannan endo-1,4-beta-mannosidase 9)
- LOC123151108 (mannan endo-1,4-beta-mannosidase 6)
- LOC123160090 (mannan endo-1,4-beta-mannosidase 6)
- LOC123166701 (mannan endo-1,4-beta-mannosidase 6)
- TraesCS6A03G0858400
